Fatty acid beta-oxidation in Halorubrum sodomense

Class: Lipid metabolism. Proteins placed by automatic annotation (unreviewed entries).

Other members. Genes: SAMN04487937_2825 (A0A1I6HRA2)
